# Sulfur metabolism - Gordonia terrae
KEGG pathway gta00920
Organism: Gordonia terrae (Prokaryotes > Bacteria > Actinomycetota > Gordonia)
Derived from the reference map by orthology, which does not show that the pathway is active here.
Class: Metabolism > Energy metabolism

Sulfur is an essential element for life and the metabolism of organic sulfur compounds plays an important role in the global sulfur cycle. Sulfur occurs in various oxidation states ranging from +6 in sulfate to -2 in sulfide (H2S). Sulfate reduction can occur in both an energy consuming assimilatory pathway and an energy producing dissimilatory pathway. The assimilatory pathway, which is found in a wide range of organisms, produces reduced sulfur compounds for the biosynthesis of S-containing amino acids and does not lead to direct excretion of sulfide. In the dissimilatory pathway, which is restricted to obligatory anaerobic bacterial and archaeal lineages, sulfate (or sulfur) is the terminal electron acceptor of the respiratory chain producing large quantities of inorganic sulfide. Both pathways start from the activation of sulfate by reaction with ATP to form adenylyl sulfate (APS). In the assimilatory pathway APS is converted to 3'-phosphoadenylyl sulfate (PAPS) and then reduced to sulfite, and sulfite is further reduced to sulfide by the assimilatory sulfite reductase. In the dissimilatory pathway APS is directly reduced to sulfite, and sulfite is further reduced to sulfide by the dissimilatory sulfite reductase. The capacity for oxidation of sulfur is quite widespread among bacteria and archaea, comprising phototrophs and chemolithoautotrophs. The SOX (sulfur-oxidation) system is a well-known sulfur oxidation pathway and is found in both photosynthetic and non-photosynthetic sulfur-oxidizing bacteria. Green sulfur bacteria and purple sulfur bacteria carry out anoxygenic photosynthesis with reduced sulfur compounds such as sulfide and elemental sulfur, as well as thiosulfate (in some species with the SOX system), as the electron donor for photoautotrophic growth. In some chemolithoautotrophic sulfur oxidizers (such as Thiobacillus denitrificans), it has been suggested that dissimilatory sulfur reduction enzymes operate in the reverse direction, forming a sulfur oxidation pathway from sulfite to APS and then to sulfate.

Assimilatory sulfate reduction, sulfate => H2S (module M00176, complete in this genome)
1. Sulfate <=> Adenylyl sulfate. ATP + Sulfate <=> Diphosphate + Adenylyl sulfate (R00529, EC 2.7.7.4). Catalysed by bifunctional enzyme CysN/CysC: BCM27_05180, BCM27_08240; sulfate adenylyltransferase subunit 1: BCM27_16230; sulfate adenylyltransferase subunit 2: BCM27_05175, BCM27_08235, BCM27_16225.
2. Adenylyl sulfate => 3'-Phosphoadenylyl sulfate. ATP + Adenylyl sulfate <=> ADP + 3'-Phosphoadenylyl sulfate (R00509, EC 2.7.1.25). Catalysed by bifunctional enzyme CysN/CysC: BCM27_05180, BCM27_08240.
3. 3'-Phosphoadenylyl sulfate => Sulfite. Thioredoxin + 3'-Phosphoadenylyl sulfate <=> Thioredoxin disulfide + Sulfite + Adenosine 3',5'-bisphosphate (R02021, EC 1.8.4.8). Catalysed by phosphoadenosine phosphosulfate reductase: BCM27_16220.
4. Sulfite <=> Hydrogen sulfide. Hydrogen sulfide + 3 NADP+ + 3 H2O <=> Sulfite + 3 NADPH + 3 H+ (R00858, EC 1.8.1.2). Catalysed by sulfite reductase (NADPH) flavoprotein alpha-component: BCM27_07505, BCM27_09955. Alternatively: Hydrogen sulfide + 6 Oxidized ferredoxin + 3 H2O <=> Sulfite + 6 Reduced ferredoxin + 6 H+ (R00859, EC 1.8.7.1). Catalysed by sulfite reductase (ferredoxin): BCM27_16215.

Further reactions
- O-Acetyl-L-serine + Hydrogen sulfide => L-Cysteine. O-Acetyl-L-serine + Hydrogen sulfide <=> L-Cysteine + Acetate (R00897, EC 2.5.1.47). Catalysed by cysteine synthase: BCM27_05710.
- 3'-Phosphoadenylyl sulfate => Adenylyl sulfate. 3'-Phosphoadenylyl sulfate + H2O <=> Adenylyl sulfate + Orthophosphate (R00508, EC 3.1.3.7). Catalysed by 3'(2'), 5'-bisphosphate nucleotidase: BCM27_05185, BCM27_07200; bifunctional oligoribonuclease and PAP phosphatase NrnA: BCM27_11160.
- O-Succinyl-L-homoserine + Hydrogen sulfide => Succinate + L-Homocysteine. O-Succinyl-L-homoserine + Hydrogen sulfide <=> L-Homocysteine + Succinate (R01288, EC 2.5.1.48, 2.5.1.-). Catalysed by cystathionine gamma-synthase: BCM27_08535; O-succinylhomoserine sulfhydrylase: BCM27_20795.
- Hydrogen sulfide => Polysulfide. n Hydrogen sulfide + n Quinone <=> Polysulfide + n Hydroquinone (R10152, EC 1.8.5.4). Catalysed by sulfide:quinone oxidoreductase: BCM27_17510.
- Thiosulfate => Sulfite. Thiosulfate + Cyanide ion <=> Sulfite + Thiocyanate (R01931, EC 2.8.1.1). Catalysed by thiosulfate/3-mercaptopyruvate sulfurtransferase: BCM27_09570, BCM27_11710, BCM27_17330, BCM27_20280, BCM27_21560.
- L-Homoserine => O-Succinyl-L-homoserine. Succinyl-CoA + L-Homoserine <=> CoA + O-Succinyl-L-homoserine (R01777, EC 2.3.1.46). Catalysed by homoserine O-acetyltransferase/O-succinyltransferase: BCM27_09110.
- Taurine => Sulfite. Taurine + 2-Oxoglutarate + Oxygen <=> Sulfite + Aminoacetaldehyde + Succinate + CO2 (R05320, EC 1.14.11.17). Catalysed by taurine dioxygenase: BCM27_07395.
- Alkanesulfonate => Sulfite. Alkanesulfonate + Reduced FMN + Oxygen <=> Aldehyde + FMN + Sulfite + H2O (R07210, EC 1.14.14.5). Catalysed by FMN reductase: BCM27_04935, BCM27_19350, BCM27_21520; alkanesulfonate monooxygenase: BCM27_08300, BCM27_17455, BCM27_21195, BCM27_21200.
- Dimethyl sulfone => Methanesulfonic acid. Dimethyl sulfone + 2 Reduced FMN + 2 Oxygen <=> Methanesulfonic acid + Formaldehyde + 2 FMN + 2 H2O (R10203, EC 1.14.14.35). Catalysed by dimethylsulfone monooxygenase: BCM27_08305.
- Methanesulfonic acid => Sulfite. Methanesulfonic acid + Reduced FMN + Oxygen <=> FMN + Sulfite + H2O + Formaldehyde (R10206, EC 1.14.14.34, 1.14.14.5). Catalysed by FMN reductase: BCM27_04935, BCM27_19350, BCM27_21520; alkanesulfonate monooxygenase: BCM27_08300, BCM27_17455, BCM27_21195, BCM27_21200.

Other genes on the map
- BCM27_07385: glycine/betaine ABC transporter substrate-binding protein [K15551]
- BCM27_07380: ABC transporter permease [K15552]
- BCM27_07390: ABC transporter [K10831; EC 7.6.2.7]
- BCM27_17460: ABC transporter substrate-binding protein [K15553]
- BCM27_19870: sulfonate ABC transporter substrate-binding protein [K15553]
- BCM27_21185: ABC transporter substrate-binding protein [K15553]
- BCM27_21220: ABC transporter substrate-binding protein [K15553]
- BCM27_17470: ABC transporter permease [K15554]
- BCM27_19850: ABC transporter permease [K15554]
- BCM27_21215: ABC transporter permease [K15554]
- BCM27_17465: sulfonate ABC transporter ATP-binding protein [K15555; EC 7.6.2.14]
- BCM27_19855: sulfonate ABC transporter ATP-binding protein [K15555; EC 7.6.2.14]
- BCM27_21210: sulfonate ABC transporter ATP-binding protein [K15555; EC 7.6.2.14]

Modules complete in this genome
- Assimilatory sulfate reduction, sulfate => H2S (M00176)
